Organism: Asticcacaulis benevestitus DSM 16100 = ATCC BAA-896. Proteins placed by automatic annotation (unreviewed entries).

Sub-pathway: 1-deoxy-D-xylulose 5-phosphate from D-glyceraldehyde 3-phosphate and pyruvate
Step 1 of 1: 1-deoxy-D-xylulose-5-phosphate synthase (EC 2.2.1.7). Genes: dxs (ABENE_09100, V4PVC0)
  D-glyceraldehyde 3-phosphate + pyruvate + H(+) = 1-deoxy-D-xylulose 5-phosphate + CO2 [RHEA:12605]

Pathway: 1-deoxy-D-xylulose 5-phosphate biosynthesis (metabolic intermediate biosynthesis) in Asticcacaulis benevestitus DSM 16100 = ATCC BAA-896.
